Pentose and glucuronate interconversion in Faecalibacterium langellae

Class: Carbohydrate metabolism. Proteins placed by automatic annotation (unreviewed entries).

Member: glucuronate isomerase (EC 5.3.1.12). Genes: uxaC (CGS46_08760, A0A2A6ZAQ5)
  D-glucuronate = D-fructuronate [RHEA:13049]
  aldehydo-D-galacturonate = keto-D-tagaturonate [RHEA:27702]
Member: mannonate dehydratase (EC 4.2.1.8). Genes: uxuA (CGS46_11960, A0A2A6Z7A1)
  D-mannonate = 2-dehydro-3-deoxy-D-gluconate + H2O [RHEA:20097]
Member: glucuronate isomerase (EC 5.3.1.12). Genes: uxaC (CGS46_00305, A0A2A6ZEL9)
  aldehydo-D-galacturonate = keto-D-tagaturonate [RHEA:27702]
  D-glucuronate = D-fructuronate [RHEA:13049]
